2315333.3 (emmamglass/ProbioticsAndWomensHealth): Drug metabolism - other enzymes
Organism: Helicobacter labetoulli
5 reactions and 6 genes.
The model file names no subsystems; reactions are grouped by the subsystem or pathway that their identifiers have in BiGG, VMH, KEGG or MetaCyc, so a group may be only a fragment of its pathway.
Gene identifiers with a prefix, such as hcp:HCN_0165, appear to be sequence matches in KEGG and can belong to other species.

1. 6-thioinosine 5'-monophosphate:NAD+ oxidoreductase (rxn11768_c), EC 1.1.1.205
   6-Thioinosine 5'-monophosphate + H2O + NAD ⇌ 6-Thioxanthine 5'-monophosphate + NADH + H+  (cytosol)
   Genes: hcp:HCN_0165 or cau:Caur_0616

2. 6-Thioxanthine 5'-Monophosphate:L-Glutamine Amido-Ligase (Amp-Forming) (rxn11772_c), EC 6.3.5.2
   6-Thioxanthine 5'-monophosphate + H2O + ATP + L-Glutamine ⇌ 6-Thioguanosine monophosphate + PPi + AMP + L-Glutamate + 3 H+  (cytosol)
   Genes: hcp:HCN_1051

3. alpha-fluoro-beta-ureidopropionic acid amidohydrolase (rxn11756_c), EC 3.5.1.6
   2-Fluoro-3-ureidopropionic acid + H2O + 2 H+ → alpha-Fluoro-beta-alanine + CO2 + NH3  (cytosol)
   Genes: hhe:HH_1352

4. ATP:5-fluorodeoxyuridine 5'-phosphotransferase (rxn11761_c), EC 2.7.1.21
   Floxuridine + ATP ⇌ 5-Fluorodeoxyuridine monophosphate + ADP + H+  (cytosol)
   Genes: ccoo:ATE51_02468

5. 5'-deoxy-5-fluorocytidine aminohydrolase (rxn11749_c), EC 3.5.4.5
   5'-Deoxy-5-fluorocytidine + H2O + H+ ⇌ Doxifluridine + NH3  (cytosol)
   Genes: dau:Daud_2046

Genes: hcp:HCN_1051, hcp:HCN_0165, cau:Caur_0616, hhe:HH_1352, ccoo:ATE51_02468, dau:Daud_2046